Polypeptide chain elongation in Lynx canadensis

Class: Protein biosynthesis. Proteins placed by automatic annotation (unreviewed entries).

Member: protein-synthesizing GTPase (EC 3.6.5.3). Genes: GFM1 (A0A667GYF5)
  GTP + H2O = GDP + phosphate + H(+) [RHEA:19669]
